(S)-allantoin degradation in Neisseria chenwenguii

Class: Nitrogen metabolism. Proteins placed by automatic annotation (unreviewed entries).

Sub-pathway: allantoate from (S)-allantoin
Step 1 of 1: allantoinase (EC 3.5.2.5). Genes: allB (BG910_03850, A0A220S4U2)
  (S)-allantoin + H2O = allantoate + H(+) [RHEA:17029]
